Organism: Chenopodium quinoa
Source: MapMan bin assignment (MapMan store resource 546)

Genes assigned to this bin (2):
- aur62023299-ra
- aur62009003-ra

MapMan bin: Protein biosynthesis > ribosome biogenesis > small ribosomal subunit (SSU) > SSU proteome > component eS7
Identifier: 17.1.3.1.9
Parent bin: Protein biosynthesis > ribosome biogenesis > small ribosomal subunit (SSU) > SSU proteome
